# Polycomb repressive complex - Ustilaginoidea virens
KEGG pathway uvi03083
Organism: Ustilaginoidea virens (Eukaryotes > Fungi > Ascomycetes > Sordariomycetes)
Genes are placed on KEGG's reference pathway by orthology. The organism may not use every step.
Only part of this genome's gene assignments is listed here.
Class: Genetic Information Processing > Chromosome

Genes:
  UV8b_03870 (66064648): S-phase kinase-associated protein 1 [K03094]
  UV8b_02649 (66063427): casein kinase II subunit beta [K03115]
  UV8b_07961 (66068738): casein kinase II subunit beta [K03115]
  UV8b_01162 (66061940): histone deacetylase 1/2 [K06067; EC 3.5.1.98]
  UV8b_05108 (66065886): ubiquitin-conjugating enzyme E2 D [K06689; EC 2.3.2.23]
  UV8b_04967 (66065745): histone-binding protein RBBP4 [K10752]
  UV8b_00966 (66061744): polycomb protein EED [K11462]
  UV8b_03225 (66064003): DDB1- and CUL4-associated factor 7 [K11805]
  UV8b_03132 (66063910): ubiquitin carboxyl-terminal hydrolase 7 [K11838; EC 3.4.19.12]
  UV8b_04326 (66065104): pre-rRNA-processing protein IPI1 [K14827]
  UV8b_02091 (66062869): COMPASS component SWD3 [K14963]
